# RNA biosynthesis > RNA polymerase II-dependent transcription > transcription elongation > regulatory protein (MINIYO)

Organism: Secale cereale
Source: MapMan bin assignment (PLAZA 5.0)

Genes assigned to this bin (1):
- GWHGASIY040027

Identifier: 15.3.5.5
Parent bin: RNA biosynthesis > RNA polymerase II-dependent transcription > transcription elongation
